7,8-dihydroneopterin triphosphate biosynthesis in Dyadobacter psychrophilus

Class: Cofactor biosynthesis. Proteins placed by automatic annotation (unreviewed entries).

Sub-pathway: 7,8-dihydroneopterin triphosphate from GTP
Step 1 of 1: GTP cyclohydrolase I (EC 3.5.4.16). Genes: folE (SAMN05660293_04017, A0A1T5GFF2)
  GTP + H2O = 7,8-dihydroneopterin 3'-triphosphate + formate + H(+) [RHEA:17473]
